UMP biosynthesis via de novo pathway in Desulfitobacterium hafniense DCB-2

Class: Pyrimidine metabolism. Proteins placed by automatic annotation (unreviewed entries).

Sub-pathway: (S)-dihydroorotate from bicarbonate
Step 1 of 3: carbamoyl-phosphate synthase (glutamine-hydrolyzing) (EC 6.3.5.5); glutaminase (EC 3.5.1.2). Genes: carA (Dhaf_4017, B8FT11), carA (Dhaf_3203, B8G1H0)
  hydrogencarbonate + L-glutamine + 2 ATP + H2O = carbamoyl phosphate + L-glutamate + 2 ADP + phosphate + 2 H(+) [RHEA:18633]
  L-glutamine + H2O = L-glutamate + NH4(+) [RHEA:15889]
Step 1 of 3: carbamoyl-phosphate synthase (glutamine-hydrolyzing) (EC 6.3.5.5); carbamoyl-phosphate synthase (ammonia) (EC 6.3.4.16). Genes: carB (Dhaf_4016, B8FT10), carB (Dhaf_3202, B8G1G9), Dhaf_0352 (B8G1P6)
  hydrogencarbonate + L-glutamine + 2 ATP + H2O = carbamoyl phosphate + L-glutamate + 2 ADP + phosphate + 2 H(+) [RHEA:18633]
  hydrogencarbonate + NH4(+) + 2 ATP = carbamoyl phosphate + 2 ADP + phosphate + 2 H(+) [RHEA:18029]
Step 3 of 3: dihydroorotase (EC 3.5.2.3). Genes: pyrC (Dhaf_4018, B8FT12)
  (S)-dihydroorotate + H2O = N-carbamoyl-L-aspartate + H(+) [RHEA:24296]

Sub-pathway: orotate from (S)-dihydroorotate (NAD(+) route)
Step 1 of 1: dihydroorotate dehydrogenase (NAD(+)) (EC 1.3.1.14). Genes: pyrD (Dhaf_4014, B8FT08)
  (S)-dihydroorotate + NAD(+) = orotate + NADH + H(+) [RHEA:13513]
  (S)-dihydroorotate + A = orotate + AH2 [RHEA:18073]

Sub-pathway: UMP from orotate
Step 1 of 2: orotate phosphoribosyltransferase (EC 2.4.2.10). Genes: pyrE (Dhaf_4012, B8FT06)
  orotidine 5'-phosphate + diphosphate = orotate + 5-phospho-alpha-D-ribose 1-diphosphate [RHEA:10380]
Step 2 of 2: orotidine-5'-phosphate decarboxylase (EC 4.1.1.23). Genes: pyrF (Dhaf_4013, B8FT07)
  orotidine 5'-phosphate + H(+) = UMP + CO2 [RHEA:11596]
